# Glycerolipid metabolism - Candidatus Planktophila vernalis
KEGG pathway pvn00561
Organism: Candidatus Planktophila vernalis (Prokaryotes > Bacteria > Actinomycetota > Planktophila)
Derived from the reference map by orthology, which does not show that the pathway is active here.
Class: Metabolism > Lipid metabolism

Reactions:
- 1-Acyl-sn-glycerol 3-phosphate => Phosphatidate. Phosphatidate + CoA <=> 1-Acyl-sn-glycerol 3-phosphate + Acyl-CoA (R02241, EC 2.3.1.51). Catalysed by 1-acyl-sn-glycerol-3-phosphate acyltransferase: A7sIIA15_02980.
- Glycerol => sn-Glycerol 3-phosphate. ATP + Glycerol <=> ADP + sn-Glycerol 3-phosphate (R00847, EC 2.7.1.30). Catalysed by glycerol kinase: A7sIIA15_02150.
- 1,2-Diacyl-sn-glycerol => Phosphatidate. ATP + 1,2-Diacyl-sn-glycerol <=> ADP + Phosphatidate (R02240, EC 2.7.1.107). Catalysed by diacylglycerol kinase (ATP): A7sIIA15_03665.
- Digalactosyl-diacylglycerol => 1,2-Diacyl-3-beta-D-galactosyl-sn-glycerol. Digalactosyl-diacylglycerol + H2O <=> 1,2-Diacyl-3-beta-D-galactosyl-sn-glycerol + D-Galactose (R04470, EC 3.2.1.22). Catalysed by alpha-galactosidase: A7sIIA15_02145.
- D-Glyceraldehyde <=> D-Glycerate. D-Glyceraldehyde + NAD+ + H2O <=> D-Glycerate + NADH + H+ (R01752, EC 1.2.1.3). Catalysed by aldehyde dehydrogenase (NAD+): A7sIIA15_05740.
- Glycerol <=> D-Glyceraldehyde. Glycerol + NADP+ <=> D-Glyceraldehyde + NADPH + H+ (R01041, EC 1.1.1.2). Catalysed by alcohol dehydrogenase (NADP+): A7sIIA15_03570.
